Caffeine metabolism - Haliaeetus albicilla (white-tailed eagle)
KEGG pathway hald00232
Organism: Haliaeetus albicilla (white-tailed eagle) (Eukaryotes > Animals > Birds > Accipitriformes)
The steps and any description are KEGG's general ones. This genome's genes are matched to them by orthology.
Class: Metabolism > Biosynthesis of other secondary metabolites

Reactions:
* 1-Methylxanthine => 1-Methyluric acid. 1-Methylxanthine + H2O + Oxygen <=> 1-Methyluric acid + Hydrogen peroxide (R07942, EC 1.17.3.2). Catalysed by xanthine dehydrogenase/oxidase: XDH (104317623).
* 1,3,7-Trimethyluric acid => 3,6,8-Trimethylallantoin. 1,3,7-Trimethyluric acid + Oxygen + 2 H2O <=> 3,6,8-Trimethylallantoin + CO2 + Hydrogen peroxide (R07981, EC 1.7.3.3). Catalysed by urate oxidase: 104325205.
* 1,7-Dimethylxanthine <=> 5-Acetylamino-6-formylamino-3-methyluracil (R07940, EC 2.3.1.5). Catalysed by arylamine N-acetyltransferase: 104318014, 104318015, NAT1 (104318016).
* 1,7-Dimethylxanthine => 1,7-Dimethyluric acid. 1,7-Dimethylxanthine + Oxygen + H2O <=> 1,7-Dimethyluric acid + Hydrogen peroxide (R07977, EC 1.17.3.2). Catalysed by xanthine dehydrogenase/oxidase: XDH.
* Theobromine => 3,7-Dimethyluric acid. Theobromine + H2O + Oxygen <=> 3,7-Dimethyluric acid + Hydrogen peroxide (R07978, EC 1.17.3.2). Catalysed by xanthine dehydrogenase/oxidase: XDH.
* 7-Methylxanthine => 7-Methyluric acid. 7-Methylxanthine + Oxygen + H2O <=> 7-Methyluric acid + Hydrogen peroxide (R07979, EC 1.17.3.2). Catalysed by xanthine dehydrogenase/oxidase: XDH.
